Butanoate metabolism - Paenibacillus larvae
KEGG pathway plv00650
Organism: Paenibacillus larvae (Prokaryotes > Bacteria > Bacilli > Paenibacillus)
Projected from a reference pathway through KEGG orthologs, so not all of it need apply to this organism.
Class: Metabolism > Carbohydrate metabolism

Reactions
Succinate semialdehyde => Succinate. Succinate semialdehyde + NAD+ + H2O <=> Succinate + NADH + H+ (R00713, EC 1.2.1.16). Catalysed by succinate-semialdehyde dehydrogenase / glutarate-semialdehyde dehydrogenase: gabD (ERIC2_c09950).
Succinate semialdehyde => Succinate. Succinate semialdehyde + NADP+ + H2O <=> Succinate + NADPH + H+ (R00714, EC 1.2.1.16, 1.2.1.79). Catalysed by succinate-semialdehyde dehydrogenase / glutarate-semialdehyde dehydrogenase: gabD.
Succinate <=> Fumarate. Quinone + Succinate <=> Hydroquinone + Fumarate (R02164, EC 1.3.5.1). Catalysed by succinate dehydrogenase flavoprotein subunit: sdhA (ERIC2_c29450); succinate dehydrogenase iron-sulfur subunit: sdhB (ERIC2_c29440); succinate dehydrogenase cytochrome b subunit: sdhC (ERIC2_c29460).
Pyruvate => Acetyl-CoA. Acetyl-CoA + Formate <=> CoA + Pyruvate (R00212, EC 2.3.1.54). Catalysed by formate C-acetyltransferase: pflB (ERIC2_c25330).
Pyruvate => (S)-2-Acetolactate. (S)-2-Acetolactate + CO2 <=> 2 Pyruvate (R00226, EC 2.2.1.6). Catalysed by acetolactate synthase I/II/III large subunit: ilvB (ERIC2_c36660); acetolactate synthase I/III small subunit: ilvH (ERIC2_c36650).
Pyruvate => Acetyl-CoA. 2 Reduced ferredoxin + Acetyl-CoA + CO2 + 2 H+ <=> 2 Oxidized ferredoxin + Pyruvate + CoA (R01196, EC 1.2.7.1, 1.2.7.11). Catalysed by pyruvate ferredoxin oxidoreductase alpha subunit: porA (ERIC2_c40420); pyruvate ferredoxin oxidoreductase gamma subunit: porC (ERIC2_c40430); 2-oxoglutarate/2-oxoacid ferredoxin oxidoreductase subunit alpha: korA (ERIC2_c20850); 2-oxoglutarate/2-oxoacid ferredoxin oxidoreductase subunit beta: korB (ERIC2_c20840).
Butanal => Butanoyl-CoA. Butanal + CoA + NAD+ <=> Butanoyl-CoA + NADH + H+ (R01172, EC 1.2.1.10). Catalysed by acetaldehyde dehydrogenase (acetylating): adhE1 (ERIC2_c11010); acetaldehyde dehydrogenase / alcohol dehydrogenase: adhE2 (ERIC2_c25340).
Crotonoyl-CoA <=> (S)-3-Hydroxybutanoyl-CoA. (S)-3-Hydroxybutanoyl-CoA <=> Crotonoyl-CoA + H2O (R03026, EC 4.2.1.17). Catalysed by enoyl-CoA hydratase: ERIC2_c10000.
(S)-3-Hydroxybutanoyl-CoA <=> Acetoacetyl-CoA. (S)-3-Hydroxybutanoyl-CoA + NAD+ <=> Acetoacetyl-CoA + NADH + H+ (R01975, EC 1.1.1.35). Catalysed by 3-hydroxyacyl-CoA dehydrogenase: fadN (ERIC2_c15390).
(S)-3-Hydroxybutanoyl-CoA <=> Acetoacetyl-CoA. (S)-3-Hydroxybutanoyl-CoA + NADP+ <=> Acetoacetyl-CoA + NADPH + H+ (R01976, EC 1.1.1.157). Catalysed by 3-hydroxybutyryl-CoA dehydrogenase: ERIC2_c10020, ERIC2_c10030, hbd (ERIC2_c14110), ERIC2_c18140.
